Phosphatidylethanolamine biosynthesis in Trichechus manatus latirostris

Class: Phospholipid metabolism. Proteins placed by automatic annotation (unreviewed entries).

Sub-pathway: phosphatidylethanolamine from CDP-diacylglycerol
Step 2 of 2: phosphatidylserine decarboxylase (EC 4.1.1.65). Genes: PISD (A0A2Y9DRR1)
  a 1,2-diacyl-sn-glycero-3-phospho-L-serine + H(+) = a 1,2-diacyl-sn-glycero-3-phosphoethanolamine + CO2 [RHEA:20828]

Not placed at a step:
Other members. Genes: PCYT2 (A0A2Y9DGV3)
